# Protein biosynthesis > organelle machinery > plastidial ribosome > large ribosomal subunit proteome > component psRPL14

Organism: Helianthus annuus
Source: MapMan bin assignment (PLAZA 5.0)

Genes assigned to this bin (15):
- HanXRQChr00c0394g0574531
- HanXRQChr00c0557g0575731
- HanXRQChr00c0593g0576381
- HanXRQChr01g0020201
- HanXRQChr04g0127471
- HanXRQChr05g0152561
- HanXRQChr10g0284401
- HanXRQChr10g0318041
- HanXRQChr11g0321111
- HanXRQChr11g0326981
- HanXRQChr11g0345291
- HanXRQChr12g0369871
- HanXRQChr15g0490891
- HanXRQChr17g0554551
- HanXRQCPg0580201

Identifier: 17.7.2.1.12
Parent bin: Protein biosynthesis > organelle machinery > plastidial ribosome > large ribosomal subunit proteome
